UDP-alpha-D-glucuronate biosynthesis in Umezawaea tangerina

Class: Nucleotide-sugar biosynthesis. Proteins placed by automatic annotation (unreviewed entries).

Sub-pathway: UDP-alpha-D-glucuronate from UDP-alpha-D-glucose
Step 1 of 1: UDP-glucose 6-dehydrogenase (EC 1.1.1.22). Genes: CLV43_106451 (A0A2T0T4W0)
  UDP-alpha-D-glucose + 2 NAD(+) + H2O = UDP-alpha-D-glucuronate + 2 NADH + 3 H(+) [RHEA:23596]
